Valine, leucine and isoleucine biosynthesis - Gemmatimonas groenlandica
KEGG pathway ggr00290
Organism: Gemmatimonas groenlandica (Prokaryotes > Bacteria > Gemmatimonadota > Gemmatimonas)
Derived from the reference map by orthology, which does not show that the pathway is active here.
Only part of this genome's gene assignments is listed here.
Class: Metabolism > Amino acid metabolism

[Reactions]
  3-Methyl-2-oxobutanoic acid => L-Valine. L-Valine + 2-Oxoglutarate <=> 3-Methyl-2-oxobutanoic acid + L-Glutamate (R01214, EC 2.6.1.42). Catalysed by branched-chain amino acid aminotransferase: HKW67_16790.
  (S)-3-Methyl-2-oxopentanoic acid => L-Isoleucine. L-Isoleucine + 2-Oxoglutarate <=> (S)-3-Methyl-2-oxopentanoic acid + L-Glutamate (R02199, EC 2.6.1.42). Catalysed by branched-chain amino acid aminotransferase: HKW67_16790.
  L-Leucine <=> 4-Methyl-2-oxopentanoate. L-Leucine + 2-Oxoglutarate <=> 4-Methyl-2-oxopentanoate + L-Glutamate (R01090, EC 2.6.1.42). Catalysed by branched-chain amino acid aminotransferase: HKW67_16790.
